Porphyrin metabolism - Candidatus Brocadia sp. Ega_18-Q3-R5-49_MAXAC.112v2
KEGG pathway broc00860
Organism: Candidatus Brocadia sp. Ega_18-Q3-R5-49_MAXAC.112v2 (Prokaryotes > Bacteria > Planctomycetota > Brocadia)
The steps and any description are KEGG's general ones. This genome's genes are matched to them by orthology.
Class: Metabolism > Metabolism of cofactors and vitamins

Heme biosynthesis, archaea, siroheme => heme (module M00847, complete in this genome)
1) Siroheme => 12,18-Didecarboxysiroheme. Siroheme <=> 12,18-Didecarboxysiroheme + 2 CO2 (R12000, EC 4.1.1.111). Catalysed by siroheme decarboxylase: IPI25_06335, IPI25_06340.
2) 12,18-Didecarboxysiroheme <=> Fe-coproporphyrin III (R12001). Catalysed by Fe-coproporphyrin III synthase: IPI25_09320, ahbC (IPI25_14425).
3) Fe-coproporphyrin III => Heme. Fe-coproporphyrin III + 2 S-Adenosyl-L-methionine <=> Heme + 2 CO2 + 2 5'-Deoxyadenosine + 2 L-Methionine (R12002, EC 1.3.98.6). Catalysed by AdoMet-dependent heme synthase: IPI25_01080, IPI25_09405.

Cobalamin biosynthesis, anaerobic, uroporphyrinogen III => sirohydrochlorin => cobyrinate a,c-diamide (module M00924, partly present)
1) Uroporphyrinogen III => Precorrin 2. 2 S-Adenosyl-L-methionine + Uroporphyrinogen III <=> 2 S-Adenosyl-L-homocysteine + Precorrin 2 (R03194, EC 2.1.1.107). Catalysed by uroporphyrinogen III methyltransferase / synthase: cobA (IPI25_08505).
2) Precorrin 2 => Sirohydrochlorin. Precorrin 2 + NAD+ <=> Sirohydrochlorin + NADH + H+ (R03947, EC 1.3.1.76). Catalysed by precorrin-2 dehydrogenase: IPI25_04900.
3) Sirohydrochlorin => Cobalt-sirohydrochlorin. Reaction R05807. No gene is listed for this step.
4) Cobalt-sirohydrochlorin => Cobalt-factor III. Cobalt-sirohydrochlorin + S-Adenosyl-L-methionine <=> Cobalt-factor III + S-Adenosyl-L-homocysteine (R05808, EC 2.1.1.151). Catalysed by precorrin-2/cobalt-factor-2 C20-methyltransferase: cobI (IPI25_01255).
5) Cobalt-factor III => Cobalt-precorrin 4. S-Adenosyl-L-methionine + Cobalt-factor III + Reduced acceptor <=> S-Adenosyl-L-homocysteine + Cobalt-precorrin 4 + Acceptor (R11580, EC 2.1.1.272). Catalysed by precorrin-3B C17-methyltransferase / cobalt-factor III methyltransferase: cobJ (IPI25_06105).
6) Cobalt-precorrin 4 => Cobalt-precorrin 5A. Cobalt-precorrin 4 + S-Adenosyl-L-methionine <=> Cobalt-precorrin 5A + S-Adenosyl-L-homocysteine (R05810, EC 2.1.1.271). Catalysed by precorrin-4/cobalt-precorrin-4 C11-methyltransferase: cobM (IPI25_04420).
7) Cobalt-precorrin 5A => Cobalt-precorrin 5B. Cobalt-precorrin 5A + H2O <=> Cobalt-precorrin 5B + Acetaldehyde (R07772, EC 3.7.1.12). Catalysed by cobalt-precorrin 5A hydrolase: IPI25_06110.
8) Cobalt-precorrin 5B => Cobalt-precorrin 6. Cobalt-precorrin 5B + S-Adenosyl-L-methionine <=> Cobalt-precorrin 6 + S-Adenosyl-L-homocysteine (R07773, EC 2.1.1.195). Catalysed by cobalt-precorrin-5B (C1)-methyltransferase: cbiD (IPI25_01265).
9) Cobalt-precorrin 6 => Cobalt-dihydro-precorrin 6. Cobalt-precorrin 6 + NADH + H+ <=> Cobalt-dihydro-precorrin 6 + NAD+ (R05812, EC 1.3.1.106). Catalysed by precorrin-6A/cobalt-precorrin-6A reductase: cobK (IPI25_05460).
10) Cobalt-dihydro-precorrin 6 => Cobalt-precorrin 7. Cobalt-dihydro-precorrin 6 + S-Adenosyl-L-methionine <=> Cobalt-precorrin 7 + S-Adenosyl-L-homocysteine + CO2 (R07774, EC 2.1.1.196). Catalysed by precorrin-6B C5,15-methyltransferase / cobalt-precorrin-6B C5,C15-methyltransferase: cbiE (IPI25_01260).
11) Cobalt-precorrin 7 => Cobalt-precorrin 8. Cobalt-precorrin 7 + S-Adenosyl-L-methionine <=> Cobalt-precorrin 8 + S-Adenosyl-L-homocysteine (R07775, EC 2.1.1.289). Catalysed by precorrin-6B C5,15-methyltransferase / cobalt-precorrin-6B C5,C15-methyltransferase: cbiE.
12) Cobalt-precorrin 8 <=> Cobyrinate (R05814, EC 5.4.99.60). Catalysed by precorrin-8X/cobalt-precorrin-8 methylmutase: IPI25_01270.
13) Cobyrinate => Cob(II)yrinate a,c diamide. Cobyrinate + 2 L-Glutamine + 2 ATP + 2 H2O <=> Cob(II)yrinate a,c diamide + 2 L-Glutamate + 2 ADP + 2 Orthophosphate (R05815, EC 6.3.5.11). Catalysed by cobyrinic acid a,c-diamide synthase: IPI25_04645.

Cobalamin biosynthesis, cobyrinate a,c-diamide => cobalamin (module M00122, partly present)
1) Cob(II)yrinate a,c diamide => Adenosyl cobyrinate a,c diamide. 2 ATP + 2 Cob(II)yrinate a,c diamide + [Reduced NADPH---hemoprotein reductase] <=> 2 Triphosphate + 2 Adenosyl cobyrinate a,c diamide + [Oxidized NADPH---hemoprotein reductase] (R12184, EC 2.5.1.17). Catalysed by cob(I)alamin adenosyltransferase: cobO (IPI25_09305).
2) Adenosyl cobyrinate a,c diamide => Adenosyl cobyrinate hexaamide. Adenosyl cobyrinate a,c diamide + 4 L-Glutamine + 4 ATP + 4 H2O <=> Adenosyl cobyrinate hexaamide + 4 L-Glutamate + 4 Orthophosphate + 4 ADP (R05225, EC 6.3.5.10). Catalysed by adenosylcobyric acid synthase: IPI25_08185.
3) Adenosyl cobyrinate hexaamide => Adenosyl cobinamide. ATP + Adenosyl cobyrinate hexaamide + (R)-1-Aminopropan-2-ol <=> ADP + Orthophosphate + Adenosyl cobinamide (R07302, EC 6.3.1.10). Catalysed by adenosylcobinamide-phosphate synthase: IPI25_04630.
4) Adenosyl cobinamide => Adenosyl cobinamide phosphate. Adenosyl cobinamide + ATP <=> Adenosyl cobinamide phosphate + ADP (R05221, EC 2.7.1.156). Catalysed by adenosylcobinamide kinase / adenosylcobinamide-phosphate guanylyltransferase: cobU (IPI25_06710). Alternatively: Adenosyl cobinamide + GTP <=> Adenosyl cobinamide phosphate + GDP (R06558, EC 2.7.1.156). Catalysed by adenosylcobinamide kinase / adenosylcobinamide-phosphate guanylyltransferase: cobU.
Alternative to steps 3-4: Adenosyl cobyrinate hexaamide => Adenosyl cobinamide phosphate. Adenosyl cobyrinate hexaamide + D-1-Aminopropan-2-ol O-phosphate + ATP <=> Adenosyl cobinamide phosphate + ADP + Orthophosphate (R06529, EC 6.3.1.10). Catalysed by adenosylcobinamide-phosphate synthase: IPI25_04630.
5) Adenosyl cobinamide phosphate => Adenosine-GDP-cobinamide. Adenosyl cobinamide phosphate + GTP <=> Adenosine-GDP-cobinamide + Diphosphate (R05222, EC 2.7.7.62). Catalysed by adenosylcobinamide kinase / adenosylcobinamide-phosphate guanylyltransferase: cobU.
6) New starting compound: Dimethylbenzimidazole => N1-(5-Phospho-alpha-D-ribosyl)-5,6-dimethylbenzimidazole. Nicotinate D-ribonucleotide + Dimethylbenzimidazole <=> Nicotinate + N1-(5-Phospho-alpha-D-ribosyl)-5,6-dimethylbenzimidazole + H+ (R04148, EC 2.4.2.21). Catalysed by nicotinate-nucleotide--dimethylbenzimidazole phosphoribosyltransferase: cobT (IPI25_04520).
7) N1-(5-Phospho-alpha-D-ribosyl)-5,6-dimethylbenzimidazole => alpha-Ribazole. Reaction R04594. No gene is listed for this step.
8) Adenosine-GDP-cobinamide + alpha-Ribazole => Cobamide coenzyme. Cobamide coenzyme + GMP <=> Adenosine-GDP-cobinamide + alpha-Ribazole (R05223, EC 2.7.8.26). Catalysed by adenosylcobinamide-GDP ribazoletransferase: IPI25_06725.

Cobalamin biosynthesis, aerobic, uroporphyrinogen III => precorrin 2 => cobyrinate a,c-diamide (module M00925, partly present)
1) Uroporphyrinogen III => Precorrin 2. Reaction R03194 (cobA), as in step 1 of module M00924.
2) Precorrin 2 => Precorrin 3A. S-Adenosyl-L-methionine + Precorrin 2 <=> S-Adenosyl-L-homocysteine + Precorrin 3A + H+ (R03948, EC 2.1.1.130). Catalysed by precorrin-2/cobalt-factor-2 C20-methyltransferase: cobI.
3) Precorrin 3A => Precorrin 3B. Reaction R05217. No gene is listed for this step.
4) Precorrin 3B => Precorrin 4. S-Adenosyl-L-methionine + Precorrin 3B <=> S-Adenosyl-L-homocysteine + Precorrin 4 (R05180, EC 2.1.1.131). Catalysed by precorrin-3B C17-methyltransferase / cobalt-factor III methyltransferase: cobJ.
5) Precorrin 4 => Precorrin 5. S-Adenosyl-L-methionine + Precorrin 4 <=> S-Adenosyl-L-homocysteine + Precorrin 5 (R05181, EC 2.1.1.133). Catalysed by precorrin-4/cobalt-precorrin-4 C11-methyltransferase: cobM.
6) Precorrin 5 => Precorrin 6X. Reaction R05219. No gene is listed for this step.
7) Precorrin 6X => Precorrin 6Y. Precorrin 6Y + NADP+ <=> Precorrin 6X + NADPH + H+ (R05150, EC 1.3.1.54). Catalysed by precorrin-6A/cobalt-precorrin-6A reductase: cobK.
8) Precorrin 6Y => Precorrin 8X. 2 S-Adenosyl-L-methionine + Precorrin 6Y <=> 2 S-Adenosyl-L-homocysteine + Precorrin 8X + CO2 (R05149, EC 2.1.1.132). Catalysed by precorrin-6B C5,15-methyltransferase / cobalt-precorrin-6B C5,C15-methyltransferase: cbiE.
9) Precorrin 8X <=> Hydrogenobyrinate (R05177, EC 5.4.99.61). Catalysed by precorrin-8X/cobalt-precorrin-8 methylmutase: IPI25_01270.
10) Hydrogenobyrinate => Hydrogenobyrinate a,c diamide. Hydrogenobyrinate + 2 L-Glutamine + 2 ATP + 2 H2O <=> Hydrogenobyrinate a,c diamide + 2 Orthophosphate + 2 L-Glutamate + 2 ADP (R05224, EC 6.3.5.9). Catalysed by cobyrinic acid a,c-diamide synthase: IPI25_04645.
11) Hydrogenobyrinate a,c diamide => Cob(II)yrinate a,c diamide. Hydrogenobyrinate a,c diamide + Cobalt ion + ATP + H2O <=> Cob(II)yrinate a,c diamide + Orthophosphate + ADP + H+ (R05227, EC 6.6.1.2). Catalysed by cobaltochelatase CobN: IPI25_08420.

Siroheme biosynthesis, glutamyl-tRNA => siroheme (module M00846, partly present)
1) L-Glutamyl-tRNA(Glu) => (S)-4-Amino-5-oxopentanoate. L-Glutamyl-tRNA(Glu) + NADPH + H+ <=> (S)-4-Amino-5-oxopentanoate + tRNA(Glu) + NADP+ (R04109, EC 1.2.1.70). Catalysed by glutamyl-tRNA reductase: IPI25_01225.
2) (S)-4-Amino-5-oxopentanoate => 5-Aminolevulinate. 5-Aminolevulinate <=> (S)-4-Amino-5-oxopentanoate (R02272, EC 5.4.3.8). Catalysed by glutamate-1-semialdehyde 2,1-aminomutase: hemL (IPI25_04295).
3) 5-Aminolevulinate => Porphobilinogen. 2 5-Aminolevulinate <=> Porphobilinogen + 2 H2O (R00036, EC 4.2.1.24). Catalysed by porphobilinogen synthase: hemB (IPI25_03690).
4) Porphobilinogen => Hydroxymethylbilane. 4 Porphobilinogen + H2O <=> Hydroxymethylbilane + 4 Ammonia (R00084, EC 2.5.1.61). Catalysed by hydroxymethylbilane synthase: hemC (IPI25_06485).
5) Hydroxymethylbilane => Uroporphyrinogen III. Hydroxymethylbilane <=> Uroporphyrinogen III + H2O (R03165, EC 4.2.1.75). Catalysed by uroporphyrinogen III methyltransferase / synthase: cobA.
6) Uroporphyrinogen III => Precorrin 2. Reaction R03194 (cobA), as in step 1 of module M00924.
7) Precorrin 2 => Sirohydrochlorin. Reaction R03947 (IPI25_04900), as in step 2 of module M00924.
8) Sirohydrochlorin => Siroheme. Reaction R02864. No gene is listed for this step.

Further reactions
L-Glutamate => L-Glutamyl-tRNA(Glu). tRNA(Glu) + L-Glutamate + ATP <=> L-Glutamyl-tRNA(Glu) + Diphosphate + AMP (R05578, EC 6.1.1.17). Catalysed by glutamyl-tRNA synthetase: IPI25_13625.
Cob(I)yrinate a,c diamide => Adenosyl cobyrinate a,c diamide. Cob(I)yrinate a,c diamide + ATP <=> Adenosyl cobyrinate a,c diamide + Triphosphate (R05220, EC 2.5.1.17). Catalysed by cob(I)alamin adenosyltransferase: cobO.
Fe2+ => Fe3+. Oxygen + 4 Fe2+ + 4 H+ <=> 4 Fe3+ + 2 H2O (R00078, EC 1.16.3.1). Catalysed by bacterioferritin: bfr (IPI25_09125).
Cob(I)alamin => Cobamide coenzyme. ATP + Cob(I)alamin <=> Triphosphate + Cobamide coenzyme (R01492, EC 2.5.1.17). Catalysed by cob(I)alamin adenosyltransferase: cobO.
L-Threonine O-3-phosphate => D-1-Aminopropan-2-ol O-phosphate. L-Threonine O-3-phosphate <=> D-1-Aminopropan-2-ol O-phosphate + CO2 (R06530, EC 4.1.1.81). Catalysed by threonine-phosphate decarboxylase: IPI25_08180.
Cobinamide => Adenosyl cobinamide. ATP + Cobinamide <=> Triphosphate + Adenosyl cobinamide (R07268, EC 2.5.1.17). Catalysed by cob(I)alamin adenosyltransferase: cobO.
Aminoimidazole ribotide => 5-Hydroxybenzimidazole. Aminoimidazole ribotide + S-Adenosyl-L-methionine + Reduced acceptor <=> 5-Hydroxybenzimidazole + 5'-Deoxyadenosine + L-Methionine + Formate + Ammonia + Orthophosphate + Acceptor (R11919, EC 4.1.99.23). Catalysed by 5-hydroxybenzimidazole synthase: thiC (IPI25_07410).
5-Methoxy-6-methylbenzimidazole <=> Dimethylbenzimidazole (R12856). Catalysed by 5-methoxy-6-methylbenzimidazole methyltransferase: IPI25_05570.

Modules complete in this genome
Heme biosynthesis, archaea, siroheme => heme (M00847)
